A KEGG organism pathway
Organism: Myotis davidii (David's myotis) (Eukaryotes > Animals > Mammals > Chiroptera)
Projected from a reference pathway through KEGG orthologs, so not all of it need apply to this organism.

## Interactions and regulation (reference wiring, genes placed by orthology)
Cyanocobalamin/Methylcobalamin/Cobamide coenzyme binds the complex of CBLIF + CUBN.
CBLIF binds Cyanocobalamin/Methylcobalamin/Cobamide coenzyme.
CBLIF dissociates from Cyanocobalamin/Methylcobalamin/Cobamide coenzyme.
Cyanocobalamin/Methylcobalamin/Cobamide coenzyme binds MMACHC.
TCN2 binds Cyanocobalamin/Methylcobalamin/Cobamide coenzyme.
Retinol binds RBP2.

## Genes
LRAT (102758952): phosphatidylcholine-retinol O-acyltransferase [K00678; EC 2.3.1.135]
BTD (102759604): biotinidase [K01435; EC 3.5.1.12]
ABCC1 (102760334): ATP binding cassette subfamily C member 1 [K05665; EC 7.6.2.3]
ABCD4 (102758816): ATP binding cassette subfamily D member 4 [K05678; EC 7.6.2.8]
APOA1 (102762628): apolipoprotein A-I [K08757]
APOA4 (102762345): apolipoprotein A-IV [K08760]
AWAT2 (102760049): diacylglycerol O-acyltransferase 2-like protein 4 [K11156; EC 2.3.1.75, 2.3.1.76]
SCARB1 (102763990): scavenger receptor class B member 1 [K13885]
PNLIP (102771904): pancreatic triacylglycerol lipase [K14073; EC 3.1.1.3]
SLC5A6 (102768362): solute carrier family 5 member 6 [K14386]
APOB (102763028): apolipoprotein B [K14462]
FOLH1B (102761189): folate hydrolase 1B [K14592; EC 3.4.17.21]
SLC19A1 (102762147): solute carrier family 19 member 1 [K14609]
SLC19A2 (102752178): solute carrier family 19 member 2 [K14610]
SLC19A3 (102756285): solute carrier family 19 member 3 [K14610]
SLC23A1 (102756424): solute carrier family 23 member 1 [K14611]
102773777: solute carrier family 23 member 1 [K14611]
SLC46A1 (102762830): solute carrier family 46 member 1 [K14613]
CBLIF (102767304): gastric intrinsic factor [K14615]
CUBN (102770870): cubilin [K14616]
LMBRD1 (102756500): LMBR1 domain-containing protein 1 [K14617]
MMACHC (102764382): cyanocobalamin reductase (cyanide-eliminating) / alkylcobalamin dealkylase [K14618; EC 1.16.1.6, 2.5.1.151]
TCN2 (102769202): transcobalamin-2 [K14619]
SLC52A3 (102763273): solute carrier family 52 member 3 [K14620]
PLB1 (102751623): phospholipase B1 [K14621; EC 3.1.1.4, 3.1.1.5]
RBP2 (102765487): retinol binding protein 2 [K14622]

This pathway is Vitamin digestion and absorption - Myotis davidii (David's myotis).
KEGG pathway myd04977
Class: Organismal Systems > Digestive system

Vitamins are a diverse and chemically unrelated group of organic substances that share a common feature of being essential for normal health and well-being. They catalyze numerous biochemical reactions. Because humans and other mammals cannot synthesize these compounds (except for some synthesis of niacin), they must obtain them from exogenous sources via intestinal absorption. Vitamins are classified based on their solubility in water or fat. Most of the water-soluble vitamins are transported across the small intestinal membrane by carrier-mediated mechanisms, but vitamin B12, cobalamin, is transported by a receptor-mediated mechanism. Intestinal absorption of fat-soluble vitamins requires all of the processes needed for fat absorption. After digestion, these vitamins and the products of pancreatic hydrolysis of triglycerides (TG) are emulsified by bile salts to form mixed micelles which are taken up by intestinal enterocytes and incorporated into chylomicrons (CM). CM are then secreted into the lymphatic system, and finally moves into the plasma.
